A KEGG organism pathway
Organism: Anaerostipes hadrus (Prokaryotes > Bacteria > Clostridia > Anaerostipes)
Derived from the reference map by orthology, which does not show that the pathway is active here.

Reaction sequence 1:
Step 1: alpha-D-Glucose => alpha-D-Glucose 6-phosphate. ATP + alpha-D-Glucose <=> ADP + alpha-D-Glucose 6-phosphate (R01786, EC 2.7.1.2). Catalysed by glucokinase: CL2_19930, CL2_20890, CL2_25060.
Step 2: alpha-D-Glucose 6-phosphate <=> D-Fructose 6-phosphate (R13199, EC 5.3.1.9). Catalysed by glucose-6-phosphate isomerase: CL2_20950; glucose-6-phosphate isomerase, archaeal: CL2_24330.
Step 3: D-Fructose 6-phosphate => D-Fructose 1,6-bisphosphate. ATP + D-Fructose 6-phosphate <=> ADP + D-Fructose 1,6-bisphosphate (R00756, EC 2.7.1.11). Catalysed by 6-phosphofructokinase 1: CL2_21010; ATP-dependent phosphofructokinase / diphosphate-dependent phosphofructokinase: CL2_17970, CL2_19300.
Step 4: D-Fructose 1,6-bisphosphate <=> Glycerone phosphate + D-Glyceraldehyde 3-phosphate (R01068, EC 4.1.2.13). Catalysed by fructose-bisphosphate aldolase, class II: CL2_01640, CL2_02480, CL2_05180, CL2_05410, CL2_08810, CL2_16270, CL2_19910, CL2_19920, CL2_22940.
Step 5: Glycerone phosphate <=> D-Glyceraldehyde 3-phosphate. D-Glyceraldehyde 3-phosphate <=> Glycerone phosphate (R01015, EC 5.3.1.1). Catalysed by triosephosphate isomerase (TIM): CL2_29550.
Step 6: D-Glyceraldehyde 3-phosphate <=> 3-Phospho-D-glyceroyl phosphate. D-Glyceraldehyde 3-phosphate + Orthophosphate + NAD+ <=> 3-Phospho-D-glyceroyl phosphate + NADH + H+ (R01061, EC 1.2.1.12). Catalysed by glyceraldehyde 3-phosphate dehydrogenase (phosphorylating): CL2_29530.
Step 7: 3-Phospho-D-glyceroyl phosphate <=> 3-Phospho-D-glycerate. ATP + 3-Phospho-D-glycerate <=> ADP + 3-Phospho-D-glyceroyl phosphate (R01512, EC 2.7.2.3). Catalysed by phosphoglycerate kinase: CL2_29540.
Step 8: 3-Phospho-D-glycerate <=> 2-Phospho-D-glycerate. 2-Phospho-D-glycerate <=> 3-Phospho-D-glycerate (R01518, EC 5.4.2.12). Catalysed by 2,3-bisphosphoglycerate-independent phosphoglycerate mutase: CL2_29580; 2,3-bisphosphoglycerate-independent phosphoglycerate mutase: CL2_06890.
Step 9: 2-Phospho-D-glycerate <=> Phosphoenolpyruvate. 2-Phospho-D-glycerate <=> Phosphoenolpyruvate + H2O (R00658, EC 4.2.1.11). Catalysed by enolase 1/2/3: CL2_06490.
Step 10: Phosphoenolpyruvate => Pyruvate. ATP + Pyruvate <=> ADP + Phosphoenolpyruvate (R00200, EC 2.7.1.40). Catalysed by pyruvate kinase: CL2_08100, CL2_19430.

Reaction sequence 2:
Step 1: Oxaloacetate => Phosphoenolpyruvate. ATP + Oxaloacetate <=> ADP + Phosphoenolpyruvate + CO2 (R00341, EC 4.1.1.49). Catalysed by phosphoenolpyruvate carboxykinase (ATP): CL2_18690.
Step 2: Phosphoenolpyruvate <=> 2-Phospho-D-glycerate. Reaction R00658 (CL2_06490), as in step 9 of reaction sequence 1.
Step 3: 2-Phospho-D-glycerate <=> 3-Phospho-D-glycerate. Reaction R01518 (CL2_29580, CL2_06890), as in step 8 of reaction sequence 1.
Step 4: 3-Phospho-D-glycerate <=> 3-Phospho-D-glyceroyl phosphate. Reaction R01512 (CL2_29540), as in step 7 of reaction sequence 1.
Step 5: 3-Phospho-D-glyceroyl phosphate <=> D-Glyceraldehyde 3-phosphate. Reaction R01061 (CL2_29530), as in step 6 of reaction sequence 1.
Step 6: D-Glyceraldehyde 3-phosphate <=> Glycerone phosphate. Reaction R01015 (CL2_29550), as in step 5 of reaction sequence 1.
Step 7: Glycerone phosphate + D-Glyceraldehyde 3-phosphate <=> D-Fructose 1,6-bisphosphate. Reaction R01068 (CL2_01640, CL2_02480, CL2_05180, CL2_05410, CL2_08810, CL2_16270, CL2_19910, CL2_19920, CL2_22940), as in step 4 of reaction sequence 1.
Step 8: D-Fructose 1,6-bisphosphate => D-Fructose 6-phosphate. D-Fructose 1,6-bisphosphate + H2O <=> D-Fructose 6-phosphate + Orthophosphate (R00762, EC 3.1.3.11). Catalysed by fructose-1,6-bisphosphatase III: CL2_08320.

Further reactions:
Pyruvate <=> Acetyl-CoA. 2 Reduced ferredoxin + Acetyl-CoA + CO2 + 2 H+ <=> 2 Oxidized ferredoxin + Pyruvate + CoA (R01196, EC 1.2.7.1). Catalysed by pyruvate ferredoxin oxidoreductase alpha subunit: CL2_15590; pyruvate ferredoxin oxidoreductase delta subunit: CL2_15580; pyruvate ferredoxin oxidoreductase gamma subunit: CL2_15570; pyruvate-ferredoxin/flavodoxin oxidoreductase: CL2_05360.
alpha-D-Glucose <=> beta-D-Glucose (R01602, EC 5.1.3.3). Catalysed by aldose 1-epimerase: CL2_09410, CL2_09530, CL2_19960.
beta-D-Glucose => beta-D-Glucose 6-phosphate. ATP + beta-D-Glucose <=> ADP + beta-D-Glucose 6-phosphate (R01600, EC 2.7.1.2). Catalysed by glucokinase: CL2_19930, CL2_20890, CL2_25060.
alpha-D-Glucose 6-phosphate <=> beta-D-Glucose 6-phosphate (R02739, EC 5.3.1.9). Catalysed by glucose-6-phosphate isomerase: CL2_20950; glucose-6-phosphate isomerase, archaeal: CL2_24330.
alpha-D-Glucose 6-phosphate <=> beta-D-Fructose 6-phosphate (R02740, EC 5.3.1.9). Catalysed by glucose-6-phosphate isomerase: CL2_20950; glucose-6-phosphate isomerase, archaeal: CL2_24330.
D-Fructose 6-phosphate <=> D-Fructose 1,6-bisphosphate. Diphosphate + D-Fructose 6-phosphate <=> Orthophosphate + D-Fructose 1,6-bisphosphate (R00764, EC 2.7.1.90). Catalysed by ATP-dependent phosphofructokinase / diphosphate-dependent phosphofructokinase: CL2_17970, CL2_19300.
Pyruvate <=> Phosphoenolpyruvate. ATP + Pyruvate + Orthophosphate <=> AMP + Phosphoenolpyruvate + Diphosphate (R00206, EC 2.7.9.1). Catalysed by pyruvate, orthophosphate dikinase: CL2_08990.
Acetaldehyde <=> Acetate. Acetaldehyde + NAD+ + H2O <=> Acetate + NADH + H+ (R00710, EC 1.2.1.3). Catalysed by aldehyde dehydrogenase (NAD+): CL2_13720.
(S)-Lactate <=> Pyruvate. (S)-Lactate + NAD+ <=> Pyruvate + NADH + H+ (R00703, EC 1.1.1.27). Catalysed by L-lactate dehydrogenase: CL2_09070, CL2_10700.
D-Glucose 1-phosphate <=> alpha-D-Glucose 6-phosphate (R00959, EC 5.4.2.2). Catalysed by phosphoglucomutase: CL2_20460.
D-Glucose => alpha-D-Glucose 6-phosphate. Protein N(pi)-phospho-L-histidine + D-Glucose <=> Protein histidine + alpha-D-Glucose 6-phosphate (R02738, EC 2.7.1.199). Catalysed by sugar PTS system EIIA component: CL2_19770; glucose PTS system EIICBA or EIICB component: CL2_18050, CL2_19970.
Salicin => Salicin 6-phosphate. Protein N(pi)-phospho-L-histidine + Salicin <=> Protein histidine + Salicin 6-phosphate (R04394, EC 2.7.1.-). Catalysed by sugar PTS system EIIA component: CL2_19770.
Salicin 6-phosphate => beta-D-Glucose 6-phosphate. Salicin 6-phosphate + H2O <=> Salicyl alcohol + beta-D-Glucose 6-phosphate (R05134, EC 3.2.1.86). Catalysed by 6-phospho-beta-glucosidase: CL2_19950; 6-phospho-beta-glucosidase: CL2_08980, CL2_25070.
Arbutin => Arbutin 6-phosphate. Protein N(pi)-phospho-L-histidine + Arbutin <=> Protein histidine + Arbutin 6-phosphate (R05132, EC 2.7.1.-). Catalysed by sugar PTS system EIIA component: CL2_19770.
Arbutin 6-phosphate => beta-D-Glucose 6-phosphate. Arbutin 6-phosphate + H2O <=> Hydroquinone + beta-D-Glucose 6-phosphate (R05133, EC 3.2.1.86). Catalysed by 6-phospho-beta-glucosidase: CL2_19950; 6-phospho-beta-glucosidase: CL2_08980, CL2_25070.

Compounds on the reference map, across all species:
Pyruvate; Acetyl-CoA; D-Glucose; Acetate; Oxaloacetate; Thiamin diphosphate; Phosphoenolpyruvate; Acetaldehyde; D-Fructose 6-phosphate; D-Glucose 1-phosphate; Glycerone phosphate; D-Glyceraldehyde 3-phosphate; (S)-Lactate; 3-Phospho-D-glycerate; beta-D-Glucose; 3-Phospho-D-glyceroyl phosphate; alpha-D-Glucose; D-Fructose 1,6-bisphosphate; Ethanol; 2-Phospho-D-glycerate; alpha-D-Glucose 6-phosphate; 2,3-Bisphospho-D-glycerate; beta-D-Glucose 6-phosphate; Salicin; 2-(alpha-Hydroxyethyl)thiamine diphosphate; Arbutin; Arbutin 6-phosphate; Salicin 6-phosphate; Enzyme N6-(lipoyl)lysine; Enzyme N6-(dihydrolipoyl)lysine; [Dihydrolipoyllysine-residue acetyltransferase] S-acetyldihydrolipoyllysine

This pathway is Glycolysis / Gluconeogenesis - Anaerostipes hadrus.
KEGG pathway bprl00010
Class: Metabolism > Carbohydrate metabolism

Glycolysis is the process of converting glucose into pyruvate and generating small amounts of ATP (energy) and NADH (reducing power). It is a central pathway that produces important precursor metabolites: six-carbon compounds of glucose-6P and fructose-6P and three-carbon compounds of glycerone-P, glyceraldehyde-3P, glycerate-3P, phosphoenolpyruvate, and pyruvate. Acetyl-CoA, another important precursor metabolite, is produced by oxidative decarboxylation of pyruvate. When the enzyme genes of this pathway are examined in completely sequenced genomes, the reaction steps of three-carbon compounds from glycerone-P to pyruvate form a conserved core module, which is found in almost all organisms and which sometimes contains operon structures in bacterial genomes. Gluconeogenesis is a synthesis pathway of glucose from noncarbohydrate precursors. It is essentially a reversal of glycolysis with minor variations of alternative paths.

Modules complete in this genome:
Glycolysis, core module involving three-carbon compounds (M00002)
Gluconeogenesis, oxaloacetate => fructose-6P (M00003)
Glycolysis (Embden-Meyerhof pathway), glucose => pyruvate (M00001)
Pyruvate oxidation, pyruvate => acetyl-CoA (M00307)

Related pathways:
Citrate cycle (TCA cycle); Pentose phosphate pathway; Starch and sucrose metabolism; Pyruvate metabolism; Propanoate metabolism; Carbon fixation by Calvin cycle
